Organism: Arabidopsis thaliana
Source: MapMan bin assignment (PLAZA 5.0)

Genes assigned to this bin (1):
- AT1G08220 (ATPase complex subunit)

MapMan bin: Cellular respiration > oxidative phosphorylation > ATP synthase complex > assembly > chaperone (ATP10)
Identifier: 2.4.6.3.1
Parent bin: Cellular respiration > oxidative phosphorylation > ATP synthase complex > assembly
